AGORA2 Syntrophus aciditrophicus SB: Propanoate metabolism
Organism: Syntrophus aciditrophicus SB
3 reactions and 10 genes.

1. Acetoacetyl Coenzyme A:Acetate Coa-Transferase (AACOAT), EC 6.2.1.16
   Acetoacetate + ATP + CoA => Acetoacetyl-CoA + AMP + Diphosphate  (cytosol)
   Genes: (SYN_RS12500 or SYN_RS14290 or SYN_RS01840 or SYN_RS12485) and unknown gene

2. Acetate Coenzyme A Ligase (ADP-Forming) (ACCOAL), EC 6.2.1.13
   ATP + CoA + Propionate => ADP + phosphate + Propanoyl-CoA  (cytosol)
   Genes: (unknown gene and (SYN_RS12525 or SYN_RS11640)) or (SYN_RS09835 and SYN_RS09830)

3. Phosphate acetyltransferase (PTA2), EC 2.3.1.8
   phosphate + Propanoyl-CoA => CoA + Propanoyl phosphate  (cytosol)
   Genes: SYN_RS11575 or SYN_RS09860

Genes: SYN_RS12500, SYN_RS14290, SYN_RS01840, SYN_RS12485, SYN_RS12525, SYN_RS11640, SYN_RS09835, SYN_RS09830, SYN_RS11575, SYN_RS09860